CTP biosynthesis via de novo pathway in Rhodanobacter fulvus Jip2

Class: Pyrimidine metabolism. Proteins placed by automatic annotation (unreviewed entries).

Sub-pathway: UDP from UMP (UMPK route)
Step 1 of 1: UMP kinase (EC 2.7.4.22). Genes: pyrH (UU9_01474, I4VZD1)
  UMP + ATP = UDP + ADP [RHEA:24400]

Sub-pathway: CTP from UDP
Step 2 of 2: CTP synthase (glutamine hydrolyzing) (EC 6.3.4.2). Genes: pyrG (UU9_15717, I4VJZ7)
  UTP + L-glutamine + ATP + H2O = CTP + L-glutamate + ADP + phosphate + 2 H(+) [RHEA:26426]
  UTP + NH4(+) + ATP = CTP + ADP + phosphate + 2 H(+) [RHEA:16597]
  L-glutamine + H2O = L-glutamate + NH4(+) [RHEA:15889]
